Organism: Lotus japonicus
Source: MapMan bin assignment (MapMan store resource 543)

Genes assigned to this bin (7):
lotjagi1g1v0193800_lc, lotjagi1g1v0194000, lotjagi2g1v0341400, lotjagi2g1v0344300, lotjagi4g1v0251500_lc, lotjagi4g1v0287200, lotjagi5g1v0051200_lc

MapMan bin: Cytoskeleton organisation > microfilament network > actin polymerisation > formin actin filament elongation factor activities > group-II formin
Identifier: 20.2.2.6.2
Parent bin: Cytoskeleton organisation > microfilament network > actin polymerisation > formin actin filament elongation factor activities
